Ligand: APOE
Organism: Ovis aries
Protein name: Apolipoprotein E

Receptors in cell-cell communication lists:
ABCA1: listed by ConnectomeDB2025; inferred from the human pair; PMID 14754908, 24814386
ENSOARG00020014480: listed by ConnectomeDB2025; inferred from the human pair; PMID 30333625
LDLR: listed by ConnectomeDB2025; inferred from the human pair; PMID 12036962
LRP1: listed by ConnectomeDB2025; inferred from the human pair; PMID 22622580, 2779654, 31677479
LRP2: listed by ConnectomeDB2025; inferred from the human pair; PMID 11421580
LRP4: listed by ConnectomeDB2025; inferred from the human pair; PMID 17889837
LRP5: listed by ConnectomeDB2025; inferred from the human pair; PMID 9832610
LRP8: listed by ConnectomeDB2025; inferred from the human pair; PMID 12167620, 12950167
LSR: listed by ConnectomeDB2025; inferred from the human pair; PMID 29178324, 7509190
SCARB1: listed by ConnectomeDB2025; inferred from the human pair; PMID 12138091
SORL1: listed by ConnectomeDB2025; inferred from the human pair; PMID 11294867
TREM2: listed by ConnectomeDB2025; inferred from the human pair; PMID 26374899, 27477018
VLDLR: listed by ConnectomeDB2025; inferred from the human pair; PMID 12167620